Organism: Brachypodium distachyon
Source: MapMan bin assignment (PLAZA 5.0)

Genes assigned to this bin (28):
- LOC100831100 (dof zinc finger protein DOF5.1)
- LOC100844731 (dof zinc finger protein DOF2.2)
- LOC100832233 (dof zinc finger protein 5)
- LOC100824853 (cyclic dof factor 1)
- LOC100825862 (cyclic dof factor 1)
- Bradi2g46301
- LOC100821218 (dof zinc finger protein 2)
- LOC106865987 (dof zinc finger protein DOF3.1)
- LOC100842955 (dof zinc finger protein DOF3.2)
- LOC100820888 (cyclic dof factor 2)
- LOC100821289 (uncharacterized LOC100821289)
- LOC100841172 (dof zinc finger protein DOF3.2)
- LOC100843805 (dof zinc finger protein MNB1A)
- LOC100845505 (dof zinc finger protein MNB1A)
- LOC100825418 (dof zinc finger protein 1)
- LOC100838639 (dof zinc finger protein DOF1.7)
- LOC100841048 (cyclic dof factor 1)
- LOC100837366 (cyclic dof factor 2)
- LOC100837426 (dof zinc finger protein DOF5.4)
- LOC100841784 (dof zinc finger protein DOF1.4)
- LOC100825001 (dof zinc finger protein DOF5.6)
- LOC100825377 (dof zinc finger protein DOF1.7)
- LOC100828498 (dof zinc finger protein 4)
- LOC100823823 (dof zinc finger protein DOF5.7)
- LOC100828153 (dof zinc finger protein 1)
- LOC100833176 (dof zinc finger protein DOF5.1)
- LOC100830925 (dof zinc finger protein DOF3.2)
- LOC100828887 (dof zinc finger protein 5)

MapMan bin: RNA biosynthesis > transcriptional regulation > C2C2 transcription factor superfamily > transcription factor (DOF)
Identifier: 15.5.1.5
Parent bin: RNA biosynthesis > transcriptional regulation > C2C2 transcription factor superfamily
